Organism: Chlorocebus sabaeus
Source: Rat Genome Database Pathway Ontology annotations
Evidence codes: ISO sequence orthology

Genes annotated directly (63):
- DKK4: ISO PMID:17143291
- WNT9B (Wnt family member 9B): ISO PMID:18765832
- KREMEN2 (kringle containing transmembrane protein 2): ISO PMID:17143291
- AXIN2 (axin 2): ISO PMID:18432252
- LEF1 (lymphoid enhancer binding factor 1): ISO PMID:10528152; ISO PMID:18432252
- CTNNB1 (catenin beta 1): ISO from PID; ISO PMID:16478782; ISO PMID:18432252
- WNT4 (Wnt family member 4): ISO PMID:18765832
- DKK1: ISO PMID:17143291
- WNT5B (Wnt family member 5B): ISO PMID:18765832
- RSPO2 (R-spondin 2): ISO PMID:23151663
- FZD1 (frizzled class receptor 1): ISO PMID:15923619
- SMARCA4 (SWI/SNF related BAF chromatin remodeling complex subunit ATPase 4): ISO PMID:16793760
- WNT2 (Wnt family member 2): ISO PMID:18765832
- NDP (norrin cystine knot growth factor NDP): ISO PMID:23085770
- BTRC (beta-transducin repeat containing E3 ubiquitin protein ligase): ISO PMID:18432252
- WNT11 (Wnt family member 11): ISO PMID:18765832
- CSNK1A1 (casein kinase 1 alpha 1): ISO PMID:18432252
- WNT3 (Wnt family member 3): ISO PMID:18765832
- CREBBP (CREB binding lysine acetyltransferase): ISO PMID:16793760
- RSPO4 (R-spondin 4): ISO PMID:23151663
- CSNK1G1 (casein kinase 1 gamma 1): ISO from PID; ISO PMID:18432252
- WNT8A (Wnt family member 8A): ISO PMID:18765832
- SFRP5 (secreted frizzled related protein 5): ISO PMID:23085770
- LGR5 (leucine rich repeat containing G protein-coupled receptor 5): ISO PMID:23085770
- TCF7L1 (transcription factor 7 like 1): ISO PMID:10528152
- LRP5 (LDL receptor related protein 5): ISO PMID:15923619; ISO PMID:18432252
- FZD10 (frizzled class receptor 10): ISO PMID:15923619
- LRP6 (LDL receptor related protein 6): ISO from PID; ISO PMID:18432252
- DVL1 (dishevelled segment polarity protein 1): ISO from PID; ISO PMID:16478782
- TCF7 (transcription factor 7): ISO PMID:10528152
- PORCN (porcupine O-acyltransferase): ISO PMID:23439944
- AXIN1 (axin 1): ISO from PID; ISO PMID:18432252
- WLS (Wnt ligand secretion mediator): ISO PMID:23439944
- RNF43 (ring finger protein 43): ISO PMID:23151663
- WIF1 (WNT inhibitory factor 1): ISO PMID:18432252
- RSPO3 (R-spondin 3): ISO PMID:23151663
- RSPO1 (R-spondin 1): ISO PMID:23151663
- KREMEN1 (kringle containing transmembrane protein 1): ISO PMID:17143291
- WNT2B (Wnt family member 2B): ISO PMID:18765832
- SOSTDC1 (sclerostin domain containing 1): ISO PMID:23085770
- WNT9A (Wnt family member 9A): ISO PMID:16818445; ISO PMID:18765832
- GSK3B (glycogen synthase kinase 3 beta): ISO from PID; ISO PMID:16478782; ISO PMID:18432252
- WNT8B (Wnt family member 8B): ISO PMID:18765832
- WNT5A (Wnt family member 5A): ISO PMID:18765832
- WNT7A (Wnt family member 7A): ISO PMID:16164600; ISO PMID:18765832
- WNT10B (Wnt family member 10B): ISO PMID:16477437
- WNT16 (Wnt family member 16): ISO PMID:18765832
- WNT3A (Wnt family member 3A): ISO from PID; ISO PMID:15789446; ISO PMID:18765832
- SFRP1 (secreted frizzled related protein 1): ISO PMID:23085770
- APC: ISO from PID; ISO PMID:18432252
- TCF7L2 (transcription factor 7 like 2): ISO PMID:10528152
- FRZB (frizzled related protein): ISO PMID:23085770
- LGR4 (leucine rich repeat containing G protein-coupled receptor 4): ISO PMID:23085770
- ZNRF3 (zinc and ring finger 3): ISO PMID:23151663
- SFRP2 (secreted frizzled related protein 2): ISO PMID:23085770
- WNT7B (Wnt family member 7B): ISO PMID:15923619; ISO PMID:16164600; ISO PMID:18765832
- WNT6 (Wnt family member 6): ISO PMID:18765832
- WNT10A (Wnt family member 10A): ISO PMID:18765832
- SOST (sclerostin): ISO PMID:23085770
- DKK2: ISO PMID:17143291
- TSC2 (TSC complex subunit 2): ISO PMID:12511557
- WNT1 (Wnt family member 1): ISO PMID:18765832
- SFRP4 (secreted frizzled related protein 4): ISO PMID:23085770

Genes annotated directly: ISO from PID (12):
CAV1, CUL3, DVL2, DVL3, FZD5, GSK3A, KLHL12, NKD2, PI4K2A, PIP5K1B, PPP2R5A, RANBP3

Further genes annotated to more specific terms (1):
- MAP3K1 (mitogen-activated protein kinase kinase kinase 1)

Pathway: Wnt signaling, canonical pathway
The Wnt signaling pathway is involved in many developmental processes. In the conventional or canonical Wnt pathway, beta-catenin is a central component required for the transcriptional control of Wnt signaling target genes.
Identifier: PW:0000201
Parent terms: is a Wnt signaling pathway
Child terms with annotated genes: altered Wnt signaling, canonical pathway (8)
